Organism: Acetanaerobacterium elongatum. Proteins placed by automatic annotation (unreviewed entries).

Member: D-alanine--D-alanine ligase (EC 6.3.2.4). Genes: ddl (SAMN05192585_14910, A0A1H0GAX7)
  2 D-alanine + ATP = D-alanyl-D-alanine + ADP + phosphate + H(+) [RHEA:11224]
Member: UDP-N-acetylmuramate dehydrogenase (EC 1.3.1.98). Genes: murB (SAMN05192585_11739, A0A1H0ATY0)
  UDP-N-acetyl-alpha-D-muramate + NADP(+) = UDP-N-acetyl-3-O-(1-carboxyvinyl)-alpha-D-glucosamine + NADPH + H(+) [RHEA:12248]
Member: glutamate racemase (EC 5.1.1.3). Genes: murI (SAMN05192585_14911, A0A1H0GBD2)
  L-glutamate = D-glutamate [RHEA:12813]
Member: UDP-N-acetylmuramoyl-L-alanine--D-glutamate ligase (EC 6.3.2.9). Genes: murD (SAMN05192585_11184, A0A1G9YQV9)
  UDP-N-acetyl-alpha-D-muramoyl-L-alanine + D-glutamate + ATP = UDP-N-acetyl-alpha-D-muramoyl-L-alanyl-D-glutamate + ADP + phosphate + H(+) [RHEA:16429]
Member: UDP-N-acetylglucosamine 1-carboxyvinyltransferase (EC 2.5.1.7). Genes: murA (SAMN05192585_10412, A0A1G9VHR7), murA (SAMN05192585_12061, A0A1H0BU85)
  phosphoenolpyruvate + UDP-N-acetyl-alpha-D-glucosamine = UDP-N-acetyl-3-O-(1-carboxyvinyl)-alpha-D-glucosamine + phosphate [RHEA:18681]
Member: UDP-N-acetylmuramate--L-alanine ligase (EC 6.3.2.8). Genes: murC (SAMN05192585_10482, A0A1G9VRZ6)
  UDP-N-acetyl-alpha-D-muramate + L-alanine + ATP = UDP-N-acetyl-alpha-D-muramoyl-L-alanine + ADP + phosphate + H(+) [RHEA:23372]
Member: UDP-N-acetylmuramoyl-L-alanyl-D-glutamate--2,6-diaminopimelate ligase (EC 6.3.2.13). Genes: murE (SAMN05192585_10417, A0A1G9VIR1)
  UDP-N-acetyl-alpha-D-muramoyl-L-alanyl-D-glutamate + meso-2,6-diaminopimelate + ATP = UDP-N-acetyl-alpha-D-muramoyl-L-alanyl-gamma-D-glutamyl-meso-2,6-diaminopimelate + ADP + phosphate + H(+) [RHEA:23676]
Member: peptidoglycan glycosyltransferase (EC 2.4.99.28). Genes: SAMN05192585_12420 (A0A1H0CP97)
  [GlcNAc-(1->4)-Mur2Ac(oyl-L-Ala-gamma-D-Glu-L-Lys-D-Ala-D-Ala)](n)-di-trans,octa-cis-undecaprenyl diphosphate + beta-D-GlcNAc-(1->4)-Mur2Ac(oyl-L-Ala-gamma-D-Glu-L-Lys-D-Ala-D-Ala)-di-trans,octa-cis-undecaprenyl diphosphate = [GlcNAc-(1->4)-Mur2Ac(oyl-L-Ala-gamma-D-Glu-L-Lys-D-Ala-D-Ala)](n+1)-di-trans,octa-cis-undecaprenyl diphosphate + di-trans,octa-cis-undecaprenyl diphosphate + H(+) [RHEA:23708]
Member: UDP-N-acetylmuramoyl-tripeptide--D-alanyl-D-alanine ligase (EC 6.3.2.10). Genes: murF (SAMN05192585_10416, A0A1G9VIE4)
  D-alanyl-D-alanine + UDP-N-acetyl-alpha-D-muramoyl-L-alanyl-gamma-D-glutamyl-meso-2,6-diaminopimelate + ATP = UDP-N-acetyl-alpha-D-muramoyl-L-alanyl-gamma-D-glutamyl-meso-2,6-diaminopimeloyl-D-alanyl-D-alanine + ADP + phosphate + H(+) [RHEA:28374]
Member: phospho-N-acetylmuramoyl-pentapeptide-transferase (EC 2.7.8.13). Genes: mraY (SAMN05192585_10415, A0A1G9VHW7)
  UDP-N-acetyl-alpha-D-muramoyl-L-alanyl-gamma-D-glutamyl-meso-2,6-diaminopimeloyl-D-alanyl-D-alanine + di-trans,octa-cis-undecaprenyl phosphate = di-trans,octa-cis-undecaprenyl diphospho-N-acetyl-alpha-D-muramoyl-L-alanyl-D-glutamyl-meso-2,6-diaminopimeloyl-D-alanyl-D-alanine + UMP [RHEA:28386]
Member: undecaprenyldiphospho-muramoylpentapeptide beta-N-acetylglucosaminyltransferase (EC 2.4.1.227). Genes: murG (SAMN05192585_10413, A0A1G9VHY5)
  di-trans,octa-cis-undecaprenyl diphospho-N-acetyl-alpha-D-muramoyl-L-alanyl-D-glutamyl-meso-2,6-diaminopimeloyl-D-alanyl-D-alanine + UDP-N-acetyl-alpha-D-glucosamine = di-trans,octa-cis-undecaprenyl diphospho-[N-acetyl-alpha-D-glucosaminyl-(1->4)]-N-acetyl-alpha-D-muramoyl-L-alanyl-D-glutamyl-meso-2,6-diaminopimeloyl-D-alanyl-D-alanine + UDP + H(+) [RHEA:31227]
Other members. Genes: SAMN05192585_10441 (A0A1G9VLK7), SAMN05192585_10467 (A0A1G9VPZ9), SAMN05192585_10737 (A0A1G9WYN3), SAMN05192585_12623 (A0A1H0D301)

Pathway: peptidoglycan biosynthesis (cell wall biogenesis) in Acetanaerobacterium elongatum.
